One subsystem of EMBL GEMs Nocardia carnea NBRC 14403, a genome-scale metabolic model of Nocardia carnea NBRC 14403: 4 reactions and 5 genes.
The model file names no subsystems; reactions are grouped by the subsystem or pathway that their identifiers have in BiGG, VMH, KEGG or MetaCyc, so a group may be only a fragment of its pathway.

- 4-Hydroxybutanoyl-CoA → H2O + Vinylacetyl-CoA in the cytosol. 4-hydroxybutanoyl-CoA dehydratase, encoded by ON22_RS27270 [WP_033245554_1].
- NAD+ + R R 2 3 Butanediol ⇌ H+ + NADH + R Acetoin in the cytosol. R R  butanediol dehydrogenase (EC 1.1.1.4), encoded by ON22_RS28500 [WP_033247548_1].
- NAD+ + R Acetoin → H+ + NADH + Diacetyl in the cytosol. Acetoin dehydrogenase (EC 1.1.1.303), encoded by ON22_RS15285 [WP_033242603_1].
- CO2 + H2O ⇌ H+ + Bicarbonate in the cytosol. HCO3 equilibration reaction (EC 4.2.1.1), encoded by ON22_RS16255 [WP_033241554_1] or ON22_RS01860 [WP_033244509_1] (can also be spontaneous).

Genes: ON22_RS27270, ON22_RS15285, ON22_RS28500, ON22_RS16255, ON22_RS01860

Subsystem: Butanoate metabolism